Pathway: Arginine biosynthesis - Rhinichthys klamathensis goyatoka (western speckled dace)
KEGG pathway rkg00220
Organism: Rhinichthys klamathensis goyatoka (western speckled dace) (Eukaryotes > Animals > Fishes > Cypriniformes)
Derived from the reference map by orthology, which does not show that the pathway is active here.
Class: Metabolism > Amino acid metabolism

Urea cycle (module M00029, complete in this genome)
(1) Ammonia => Carbamoyl phosphate. 2 ATP + Ammonia + CO2 + H2O <=> 2 ADP + Orthophosphate + Carbamoyl phosphate (R00149, EC 6.3.4.16). Catalysed by carbamoyl-phosphate synthase (ammonia): cps1 (130096638).
(2) Carbamoyl phosphate + L-Ornithine => L-Citrulline. Carbamoyl phosphate + L-Ornithine <=> Orthophosphate + L-Citrulline (R01398, EC 2.1.3.3). Catalysed by ornithine carbamoyltransferase: otc (130094434).
(3) L-Citrulline + L-Aspartate => N-(L-Arginino)succinate. ATP + L-Citrulline + L-Aspartate <=> AMP + Diphosphate + N-(L-Arginino)succinate (R01954, EC 6.3.4.5). Catalysed by argininosuccinate synthase: ass1 (130088381).
(4) N-(L-Arginino)succinate => L-Arginine + Fumarate. N-(L-Arginino)succinate <=> Fumarate + L-Arginine (R01086, EC 4.3.2.1). Catalysed by argininosuccinate lyase: asl (130095361).
(5) L-Arginine => L-Ornithine + Urea. L-Arginine + H2O <=> L-Ornithine + Urea (R00551, EC 3.5.3.1). Catalysed by arginase: arg1 (130080458).

Ornithine-ammonia cycle (module M00978, partly present)
(1) Ammonia => L-Glutamine. ATP + L-Glutamate + Ammonia <=> ADP + Orthophosphate + L-Glutamine (R00253, EC 6.3.1.2). Catalysed by glutamine synthetase: 130078693, 130078698, glulb (130081243), glula (130094470).
(2) L-Glutamine => Carbamoyl phosphate. 2 ATP + L-Glutamine + HCO3- + H2O <=> 2 ADP + Orthophosphate + L-Glutamate + Carbamoyl phosphate (R00575, EC 6.3.5.5). Catalysed by carbamoyl-phosphate synthase / aspartate carbamoyltransferase / dihydroorotase: cad (130103174).
(3) Carbamoyl phosphate => L-Citrulline. Reaction R01398 (otc), as in step 2 of module M00029.
(4) L-Citrulline => N-(L-Arginino)succinate. Reaction R01954 (ass1), as in step 3 of module M00029.
(5) N-(L-Arginino)succinate => L-Arginine. Reaction R01086 (asl), as in step 4 of module M00029.
(6) L-Arginine => CO2 + Ammonia. Reaction R13308. No gene is listed for this step.

Further reactions
* L-Glutamate => N-Acetyl-L-glutamate. Acetyl-CoA + L-Glutamate <=> CoA + N-Acetyl-L-glutamate (R00259, EC 2.3.1.1). Catalysed by N-acetylglutamate synthase: nags (130070323).
* N-Acetylornithine => L-Ornithine. N-Acetylornithine + H2O <=> Acetate + L-Ornithine (R00669, EC 3.5.1.14). Catalysed by aminoacylase: 130101981.
* L-Glutamate <=> Ammonia. L-Glutamate + NAD+ + H2O <=> 2-Oxoglutarate + Ammonia + NADH + H+ (R00243, EC 1.4.1.3). Catalysed by glutamate dehydrogenase (NAD(P)+): glud1b (130088704).
* L-Glutamate <=> Ammonia. L-Glutamate + NADP+ + H2O <=> 2-Oxoglutarate + Ammonia + NADPH + H+ (R00248, EC 1.4.1.3). Catalysed by glutamate dehydrogenase (NAD(P)+): glud1b.
* L-Arginine <=> L-Citrulline. 2 L-Arginine + 4 Oxygen + 3 NADPH + 3 H+ <=> 2 Nitric oxide + 2 L-Citrulline + 3 NADP+ + 4 H2O (R00557, EC 1.14.13.39). Catalysed by nitric-oxide synthase, brain: nos1 (130088116); nitric-oxide synthase, inducible: 130103694, 130103695, 130103705, nos2b (130104588).
* L-Glutamine => Ammonia. L-Glutamine + H2O <=> L-Glutamate + Ammonia (R00256, EC 3.5.1.2, 6.3.5.5). Catalysed by glutaminase: glsb (130072559), gls2b (130077278), 130085364, gls2a (130086197), glsa (130100397); carbamoyl-phosphate synthase / aspartate carbamoyltransferase / dihydroorotase: cad.
* 2-Oxoglutarate => L-Glutamate. L-Alanine + 2-Oxoglutarate <=> Pyruvate + L-Glutamate (R00258, EC 2.6.1.2). Catalysed by alanine transaminase: gpt2 (130083414), si:ch211-217a12.1 (130087373), gpt (130097543), 130099605, gptl (130100820).
* 2-Oxoglutarate => L-Glutamate. L-Aspartate + 2-Oxoglutarate <=> Oxaloacetate + L-Glutamate (R00355, EC 2.6.1.1). Catalysed by aspartate aminotransferase, cytoplasmic: got1l1 (130081943), got1 (130106372); aspartate aminotransferase, mitochondrial: got2a (130088310), got2b (130091202).

Compounds on the reference map, across all species
CO2; Ammonia; L-Glutamate; 2-Oxoglutarate; L-Aspartate; L-Arginine; L-Glutamine; L-Ornithine; Urea; Fumarate; Carbamoyl phosphate; HCO3-; L-Citrulline; N-Acetylornithine; N-Acetyl-L-glutamate; Urea-1-carboxylate; N-Acetyl-L-glutamate 5-semialdehyde; N-(L-Arginino)succinate; N-Acetyl-L-glutamate 5-phosphate; N-Acetyl-L-citrulline; LysW-L-glutamate; LysW-L-glutamyl 5-phosphate; LysW-L-glutamate 5-semialdehyde; LysW-L-ornithine

Modules complete in this genome
* Urea cycle (M00029)
* Arginine biosynthesis, ornithine => arginine (M00844)

Related pathways
* Citrate cycle (TCA cycle); Pyrimidine metabolism; Alanine, aspartate and glutamate metabolism; Arginine and proline metabolism; D-Amino acid metabolism; Nitrogen metabolism
